One subsystem of Gut microbiome atlas model msp_1077, a genome-scale metabolic model of unclassified Lachnospiraceae (metagenomic species pangenome msp_1077): 54 reactions.
The model file names no subsystems; reactions are grouped by the subsystem or pathway that their identifiers have in BiGG, VMH, KEGG or MetaCyc, so a group may be only a fragment of its pathway.

- H2O + ATP => ADP + Phosphate + H+ in the cytosol. ATP phosphohydrolase (protein-secreting) (EC 3.6.1.3, 3.6.1.5, 3.6.1.8, 3.6.1.15, 3.6.3.1, 3.6.3.2, 3.6.3.3, 3.6.3.4, 3.6.3.5, 3.6.3.6, 3.6.3.7, 3.6.3.8, 3.6.3.9, 3.6.3.10, 3.6.3.11, 3.6.3.12, 3.6.3.14, 3.6.3.15, 3.6.3.16, 3.6.3.17, 3.6.3.18, 3.6.3.19, 3.6.3.20, 3.6.3.21, 3.6.3.22, 3.6.3.23, 3.6.3.24, 3.6.3.25, 3.6.3.26, 3.6.3.27, 3.6.3.28, 3.6.3.29, 3.6.3.30, 3.6.3.31, 3.6.3.32, 3.6.3.33, 3.6.3.34, 3.6.3.35, 3.6.3.36, 3.6.3.37, 3.6.3.38, 3.6.3.39, 3.6.3.40, 3.6.3.41, 3.6.3.42, 3.6.3.43, 3.6.3.44, 3.6.3.46, 3.6.3.47, 3.6.3.48, 3.6.3.49, 3.6.3.50, 3.6.3.51, 3.6.3.52, 3.6.3.53, 3.6.4.1, 3.6.4.2, 3.6.4.3, 3.6.4.4, 3.6.4.5, 3.6.4.6, 3.6.4.7, 3.6.4.8, 3.6.4.9, 3.6.4.10, 3.6.4.11, 3.6.1.-), no gene assigned.
- H2O + ATP => PPi + AMP in the cytosol. ATP pyrophosphohydrolase (EC 3.6.1.8), no gene assigned.
- ATP => PPi + cAMP in the cytosol. ATP pyrophosphate-lyase (cyclizing) (EC 4.6.1.1), no gene assigned.
- ATP + AMP <=> 2 ADP in the cytosol. ATP:AMP phosphotransferase (EC 2.7.4.3), no gene assigned.
- ATP + CO2 + NH3 <=> ADP + H+ + Carbamoylphosphate in the cytosol. ATP:carbamate phosphotransferase (EC 2.7.2.2), no gene assigned.
- H2O + AMP => Phosphate + H+ + Adenosine in the cytosol. Adenosine 5'-monophosphate phosphohydrolase (EC 3.1.3.5, 3.1.3.5), no gene assigned.
- Phosphate + H+ + Adenosine <=> Adenine + Ribose 1-phosphate in the cytosol. Adenosine:orthophosphate ribosyltransferase (EC 2.4.2.1), no gene assigned.
- PRPP + Adenine => PPi + AMP in the cytosol. AMP:pyrophosphate phosphoribosyltransferase (EC 2.4.2.7, 2.4.2.8), no gene assigned.
- Phosphate + H+ + Deoxyadenosine <=> Adenine + deoxyribose-1-phosphate in the cytosol. Deoxyadenosine:orthophosphate ribosyltransferase (EC 2.4.2.1, 2.4.2.4), no gene assigned.
- Phosphate + H+ + Deoxyguanosine <=> Guanine + deoxyribose-1-phosphate in the cytosol. Deoxyguanosine:orthophosphate ribosyltransferase (EC 2.4.2.1, 2.4.2.4), no gene assigned.
- PRPP + Guanine => PPi + GMP in the cytosol. GMP:pyrophosphate phosphoribosyltransferase (EC 2.4.2.7, 2.4.2.8, 2.4.2.22), no gene assigned.
- ATP + GMP <=> ADP + GDP in the cytosol. ATP:(d)GMP phosphotransferase (EC 2.7.4.8), no gene assigned.
- H2O + GMP => Phosphate + H+ + Guanosine in the cytosol. Guanosine 5'-monophosphate phosphohydrolase (EC 3.1.3.5, 3.1.3.5), no gene assigned.
- Phosphate + H+ + Guanosine <=> Guanine + Ribose 1-phosphate in the cytosol. guanosine:orthophosphate ribosyltransferase (EC 2.4.2.1, 2.4.2.15), no gene assigned.
- Phosphate + H+ + Inosine <=> HYXN + Ribose 1-phosphate in the cytosol. inosine:orthophosphate ribosyltransferase (EC 2.4.2.1, 2.4.2.15), no gene assigned.
- PRPP + HYXN => PPi + IMP in the cytosol. IMP:pyrophosphate phosphoribosyltransferase (EC 2.4.2.8), no gene assigned.
- H2O + IMP => Phosphate + H+ + Inosine in the cytosol. Inosine 5'-monophosphate phosphohydrolase (EC 3.1.3.5, 3.1.3.5), no gene assigned.
- H2O + NAD + IMP <=> NADH + H+ + XMP in the cytosol. IMP:NAD+ oxidoreductase (EC 1.1.1.205), no gene assigned.
- ATP + NH3 + XMP <=> PPi + AMP + H+ + GMP in the cytosol. Xanthosine-5'-phosphate:ammonia ligase (AMP-forming) (EC 6.3.4.1, 6.3.5.2), no gene assigned.
- H2O + ATP + L-Glutamine + XMP => PPi + AMP + L-Glutamate + H+ + GMP in the cytosol. Xanthosine-5'-phosphate:L-glutamine amido-ligase (AMP-forming) (EC 6.3.5.2), no gene assigned.
- H2O + XMP => Phosphate + H+ + Xanthosine in the cytosol. Xanthosine 5'-phosphate phosphohydrolase (EC 3.1.3.5, 3.1.3.5), no gene assigned.
- Phosphate + H+ + Xanthosine <=> XAN + Ribose 1-phosphate in the cytosol. Xanthosine:orthophosphate ribosyltransferase (EC 2.4.2.1), no gene assigned.
- PRPP + XAN => PPi + XMP in the cytosol. XMP:pyrophosphate phosphoribosyltransferase (EC 2.4.2.22, 2.4.2.8), no gene assigned.
- GTP + L-Aspartate + IMP <=> Phosphate + GDP + 2 H+ + Adenylosuccinate in the cytosol. IMP:L-aspartate ligase (GDP-forming) (EC 6.3.4.4), no gene assigned.
- Adenylosuccinate <=> AMP + Fumarate in the cytosol. N6-(1,2-Dicarboxyethyl)AMP AMP-lyase (EC 4.3.2.2), no gene assigned.
- SAICAR <=> Fumarate + AICAR in the cytosol. 1-(5'-Phosphoribosyl)-5-amino-4-(N-succinocarboxamide)-imidazole (EC 4.3.2.2), no gene assigned.
- Phosphate + H+ + Deoxyinosine <=> HYXN + deoxyribose-1-phosphate in the cytosol. Deoxyinosine:orthophosphate ribosyltransferase (EC 2.4.2.1, 2.4.2.4), no gene assigned.
- H2O + GTP => PPi + GMP in the cytosol. Guanosine 5'-triphosphate pyrophosphohydrolase (EC 3.6.1.8, 3.6.1.19), no gene assigned.
- ATP + GTP => AMP + Guanosine 5'-triphosphate,3'-diphosphate in the cytosol. ATP:GTP 3'-pyrophosphotransferase (EC 2.7.6.5), no gene assigned.
- H2O + Guanosine 5'-triphosphate,3'-diphosphate => Phosphate + H+ + Guanosine 3',5'-bis(diphosphate) in the cytosol. Guanosine 3'-diphosphate 5'-triphosphate 5'-phosphohydrolase (EC 3.6.1.11, 3.6.1.40), no gene assigned.
- GDP + Phosphoenolpyruvate => Pyruvate + GTP in the cytosol. GTP:pyruvate O2-phosphotransferase (EC 2.7.1.40), no gene assigned.
- GTP => PPi + cGMP in the cytosol. GTP pyrophosphate-lyase (cyclizing) (EC 4.6.1.1, 4.6.1.2), no gene assigned.
- H2O + 3-phosphoadenylylsulfate => Adenosine 3-5-bisphosphate + Sulfate + H+ in the cytosol. 3'-Phosphoadenylylsulfate nucleotidohydrolase (EC 3.6.1.9, 3.6.2.2), no gene assigned.
- H2O + ITP => PPi + IMP in the cytosol. Inosine 5'-triphosphate pyrophosphohydrolase (EC 3.6.1.8, 3.6.1.19), no gene assigned.
- H2O + ADPribose => AMP + ribose-5-phosphate in the cytosol. ADPribose ribophosphohydrolase (EC 3.6.1.13), no gene assigned.
- H2O + L-Glutamine + PRPP => PPi + L-Glutamate + 5-Phosphoribosylamine in the cytosol. 5-Phosphoribosylamine:pyrophosphate phosphoribosyltransferase (EC 2.4.2.14), no gene assigned.
- ATP + Glycine + 5-Phosphoribosylamine => ADP + Phosphate + H+ + GAR in the cytosol. 5-Phospho-D-ribosylamine:glycine ligase (ADP-forming) (EC 6.3.4.13), no gene assigned.
- 10-Formyltetrahydrofolate + GAR => H+ + Tetrahydrofolate + N-Formyl-GAR in the cytosol. 10-Formyltetrahydrofolate:5'-phosphoribosylglycinamide (EC 2.1.2.2), no gene assigned.
- H2O + ATP + L-Glutamine + N-Formyl-GAR => ADP + Phosphate + L-Glutamate + H+ + 5'-Phosphoribosylformylglycinamidine in the cytosol. 5'-Phosphoribosylformylglycinamide:L-glutamine amido-ligase (EC 6.3.5.3), no gene assigned.
- ATP + 5'-Phosphoribosylformylglycinamidine <=> ADP + Phosphate + H+ + AIR in the cytosol. 2-(Formamido)-N1-(5-phosphoribosyl)acetamidine cyclo-ligase (EC 6.3.3.1), no gene assigned.
- H2O + XTP => PPi + XMP in the cytosol. XTP pyrophosphohydrolase (EC 3.6.1.19), no gene assigned.
- H2O + dITP => PPi + dIMP in the cytosol. 2'-Deoxyinosine-5'-triphosphate pyrophosphohydrolase (EC 3.6.1.19), no gene assigned.
- H2O + 2',3'-Cyclic AMP => 3'-AMP in the cytosol. 2',3'-Cyclic AMP 3'-nucleotidohydrolase (EC 3.1.4.16), no gene assigned.
- H2O + 3'-AMP => Phosphate + H+ + Adenosine in the cytosol. 3'-Adenosine monophosphate phosphohydrolase (EC 3.1.3.6), no gene assigned.
- PRPP + 5-Amino-4-imidazolecarboxyamide => PPi + AICAR in the cytosol. 1-(5'-Phosphoribosyl)-5-amino-4-imidazolecarboxamide:pyrophosphate (EC 2.4.2.7), no gene assigned.
- ATP + L-Aspartate + 5'-Phosphoribosyl-4-carboxy-5-aminoimidazole => ADP + Phosphate + 2 H+ + SAICAR in the cytosol. 1-(5-Phosphoribosyl)-5-amino-4-carboxyimidazole:L-aspartate ligase (EC 6.3.2.6), no gene assigned.
- H2O + 2',3'-Cyclic GMP => Gp in the cytosol. 2',3'-Cyclic GMP 3'-nucleotidohydrolase (EC 3.1.4.16), no gene assigned.
- H2O + Gp => Phosphate + H+ + Guanosine in the cytosol. Guanosine 3'-phosphate phosphohydrolase (EC 3.1.3.6), no gene assigned.
- GTP + trdrd => H2O + dGTP + trdox in the cytosol. Ribonucleotide reductase: GTP (EC 1.17.4.2), no gene assigned.
- H2O + dGTP => PPi + dGMP in the cytosol. 2'-Deoxyguanosine 5'-triphosphate pyrophosphohydrolase (EC 3.6.1.19), no gene assigned.
- H2O + dGMP => Phosphate + H+ + Deoxyguanosine in the cytosol. 2'-Deoxyguanosine 5'-monophosphate phosphohydrolase (EC 3.1.3.5, 3.1.3.5), no gene assigned.
- H+ + Deoxyguanosine + Triphosphate => H2O + dGTP in the cytosol. dGTP triphosphohydrolase (EC 3.1.5.1), no gene assigned.
- ATP + dGMP <=> ADP + dGDP in the cytosol. ATP:(d)GMP phosphotransferase (EC 2.7.4.12, 2.7.4.8), no gene assigned.
- Phosphoenolpyruvate + dGDP => Pyruvate + dGTP in the cytosol. dATP:pyruvate O2-phosphotransferase (EC 2.7.1.40), no gene assigned.

Subsystem: Purine metabolism